# ECM-receptor interaction - Phaenicophaeus curvirostris (chestnut-breasted malkoha)
KEGG pathway pcur04512
Organism: Phaenicophaeus curvirostris (chestnut-breasted malkoha) (Eukaryotes > Animals > Birds > other Neoaves)
Projected from a reference pathway through KEGG orthologs, so not all of it need apply to this organism.
Only part of this genome's gene assignments is listed here.
Class: Environmental Information Processing > Signaling molecules and interaction

The extracellular matrix (ECM) consists of a complex mixture of structural and functional macromolecules and serves an important role in tissue and organ morphogenesis and in the maintenance of cell and tissue structure and function. Specific interactions between cells and the ECM are mediated by transmembrane molecules, mainly integrins and perhaps also proteoglycans, CD36, or other cell-surface-associated components. These interactions lead to a direct or indirect control of cellular activities such as adhesion, migration, differentiation, proliferation, and apoptosis. In addition, integrins function as mechanoreceptors and provide a force-transmitting physical link between the ECM and the cytoskeleton. Integrins are a family of glycosylated, heterodimeric transmembrane adhesion receptors that consist of noncovalently bound alpha- and beta-subunits.

Interactions and regulation (reference wiring, genes placed by orthology):
  COL1A2 group (COL1A2, COL1A1, COL2A1, COL4A4, COL4A3, COL4A5, COL4A6, COL4A2, COL4A1, COL6A3, COL6A2, COL6A1, COL9A1, COL9A3, COL9A2) activates the complex of ITGB1 + ITGA1.
  LAMC1 group (LAMC1, LAMB1, LAMA2, LAMA1, LAMA3, LAMA5, LAMA4, LAMB2, LAMB3, LAMB4, LAMC2, LAMC3) activates the complex of ITGB1 + ITGA1.
  COL1A2 group activates the complex of ITGA2 + ITGB1.
  LAMC1 group activates the complex of ITGA2 + ITGB1.
  FN1 activates the complex of ITGA8 + ITGB1.
  VTN activates the complex of ITGA8 + ITGB1.
  TNR/TNC activates the complex of ITGA8 + ITGB1.
  The complex of NPNT + FREM1/FREM2 + FRAS1 activates the complex of ITGA8 + ITGB1.
  VTN activates the complex of ITGAV + ITGB3.
  FN1 activates the complex of ITGAV + ITGB3.
  VWF activates the complex of ITGAV + ITGB3.
  SPP1 activates the complex of ITGAV + ITGB3.
  IBSP activates the complex of ITGAV + ITGB3.
  COL1A2 group activates SDC1/SDC4.
  FN1 activates SDC1/SDC4.
  CHAD activates the complex of ITGA2 + ITGB1.
  LAMC1 group activates the complex of ITGA3 + ITGB1.
  RELN activates the complex of ITGA3 + ITGB1.
  THBS1 activates the complex of ITGA3 + ITGB1.
  COL1A2 group activates the complex of ITGA3 + ITGB1.
  TNR/TNC activates the complex of ITGA9 + ITGB1.
  SPP1 activates the complex of ITGA9 + ITGB1.
  COL1A2 group activates the complex of ITGA9 + ITGB1.
  LAMC1 group activates the complex of ITGA9 + ITGB1.
  TNR/TNC activates the complex of ITGAV + ITGB3.
  THBS1 activates the complex of ITGAV + ITGB3.
  VTN activates the complex of ITGA2B + ITGB3.
  FN1 activates the complex of ITGA2B + ITGB3.
  VWF activates the complex of ITGA2B + ITGB3.
  THBS1 activates the complex of ITGA2B + ITGB3.
  THBS1 activates SDC1/SDC4.
  TNR/TNC activates SDC1/SDC4.
  LAMC1 group activates SV2B/SV2A/SV2C.
  FN1 activates the complex of ITGA3 + ITGB1.
  FN1 activates the complex of ITGA4 + ITGB1.
  SPP1 activates the complex of ITGA4 + ITGB1.
  COL1A2 group activates the complex of ITGA10 + ITGB1.
  COL1A2 group activates the complex of ITGA11 + ITGB1.
  FN1 activates the complex of ITGAV + ITGB1.
  VTN activates the complex of ITGAV + ITGB5.
  IBSP activates the complex of ITGAV + ITGB5.
  SPP1 activates the complex of ITGAV + ITGB5.
  FN1 activates the complex of ITGB6 + ITGAV.
  THBS1 activates CD36.
  VWF activates the complex of GP9 + GP1BB + GP5.
  FN1 activates ITGB1.
  LAMC1 group activates the complex of ITGA6 + ITGB1.
  SPP1 activates the complex of ITGAV + ITGB1.
  VTN activates the complex of ITGAV + ITGB1.
  TNR/TNC activates the complex of ITGB6 + ITGAV.
  COL1A2 group activates the complex of ITGB8 + ITGAV.
  FN1 activates the complex of ITGB8 + ITGAV.
  LAMC1 group activates the complex of ITGB8 + ITGAV.
  LAMC1 group activates ITGB1.
  FN1 activates ITGA4.
  VTN activates the complex of ITGB8 + ITGAV.
  LAMC1 group activates the complex of ITGB4 + ITGA6.
  HMMR is linked to Hyaluronic acid via Hyaluronic acid.

Genes:
  VWF (138723944): von Willebrand factor [K03900]
  LAMC1 (138723363): laminin, gamma 1 [K05635]
  LAMB1 (138734966): laminin, beta 1 [K05636]
  LAMA2 (138717901): laminin, alpha 1/2 [K05637]
  LAMA1 (138719034): laminin, alpha 1/2 [K05637]
  FN1 (138722428): fibronectin 1 [K05717]
  ITGB1 (138721863): integrin beta 1 [K05719]
  COL1A2 (138721990): collagen type I alpha [K06236]
  COL1A1 (138731364): collagen type I alpha [K06236]
  COL4A4 (138724567): collagen type IV alpha [K06237]
  COL4A3 (138724740): collagen type IV alpha [K06237]
  COL4A5 (138726181): collagen type IV alpha [K06237]
  COL4A6 (138726183): collagen type IV alpha [K06237]
  COL4A2 (138735436): collagen type IV alpha [K06237]
  COL4A1 (138735437): collagen type IV alpha [K06237]
  COL6A3 (138722452): collagen type VI alpha [K06238]
  COL6A2 (138722549): collagen type VI alpha [K06238]
  COL6A1 (138722582): collagen type VI alpha [K06238]
  LAMA3 (138719077): laminin, alpha 3/5 [K06240]
  LAMA5 (138728644): laminin, alpha 3/5 [K06240]
  LAMA4 (138717840): laminin, alpha 4 [K06241]
  LAMB2 (138725291): laminin, beta 2 [K06243]
  LAMB3 (138730671): laminin, beta 3 [K06244]
  LAMB4 (138735190): laminin, beta 4 [K06245]
  LAMC2 (138723365): laminin, gamma 2 [K06246]
  LAMC3 (138729255): laminin, gamma 3 [K06247]
  CHAD (138728902): chondroadherin [K06248]
  RELN (138733959): reelin [K06249; EC 3.4.21.-]
  SPP1 (138719871): secreted phosphoprotein 1 [K06250]
  VTN (138729636): vitronectin [K06251]
  TNR (138723504): tenascin [K06252]
  TNC (138729109): tenascin [K06252]
  IBSP (138719867): integrin binding sialoprotein [K06253]
  AGRN (138729992): agrin [K06254]
  HSPG2 (138730077): basement membrane-specific heparan sulfate proteoglycan core protein [K06255]
  SDC1 (138717263): syndecan 1 [K06257]
  SV2B (138725764): MFS transporter, VNT family, synaptic vesicle glycoprotein 2 [K06258]
  SV2A (138732020): MFS transporter, VNT family, synaptic vesicle glycoprotein 2 [K06258]
  SV2C (138733525): MFS transporter, VNT family, synaptic vesicle glycoprotein 2 [K06258]
  CD36 (138731250): CD36 antigen [K06259]
  GP5 (138724948): platelet glycoprotein V [K06260]
  GP1BB (138728082): platelet glycoprotein Ib beta chain [K06262]
  GP9 (138725087): platelet glycoprotein IX [K06263]
  HMMR (138726955): hyaluronan-mediated motility receptor [K06267]
  ITGA2B (138731283): integrin alpha 2B [K06476]
  ITGA1 (138733374): integrin alpha 1 [K06480]
  ITGA2 (138733373): integrin alpha 2 [K06481]
  ITGA3 (138731168): integrin alpha 3 [K06482]
  ITGA4 (138722523): integrin alpha 4 [K06483]
  ITGA6 (138722668): integrin alpha 6 [K06485]
  ITGAV (138722394): integrin alpha V [K06487]
  ITGB3 (138731191): integrin beta 3 [K06493]
  ITGB4 (138729007): integrin beta 4 [K06525]
  ITGA8 (138721945): integrin alpha 8 [K06584]
  ITGA9 (138722073): integrin alpha 9 [K06585]
  ITGA10 (138732017): integrin alpha 10 [K06586]
  ITGA11 (138725560): integrin alpha 11 [K06587]
  ITGB5 (138722820): integrin beta 5 [K06588]
  ITGB6 (138722724): integrin beta 6 [K06589]
  ITGB8 (138722296): integrin beta 8 [K06591]
  NPNT (138719930): nephronectin [K06824]
  COL9A1 (138717419): collagen type IX alpha [K08131]
  COL9A3 (138728648): collagen type IX alpha [K08131]
  COL9A2 (138730361): collagen type IX alpha [K08131]
  SDC4 (138728575): syndecan 4 [K16338]
  THBS1 (138721289): thrombospondin 1 [K16857]
  COL2A1 (138732867): collagen type II alpha [K19719]
  FRAS1 (138719729): extracelluar matrix protein FRAS1 [K23379]
  FREM1 (138733122): FRAS1-related extracelluar matrix protein 1/2 [K23380]
  FREM2 (138734358): FRAS1-related extracelluar matrix protein 1/2 [K23380]
